L-cysteine biosynthesis in Veillonella tobetsuensis

Class: Amino-acid biosynthesis. Proteins placed by automatic annotation (unreviewed entries).

Sub-pathway: L-cysteine from L-serine
Step 2 of 2: cysteine synthase (EC 2.5.1.47). Genes: cysK (PAGU1579_07840, A0A2S7ZPW3)
  O-acetyl-L-serine + hydrogen sulfide = L-cysteine + acetate [RHEA:14829]
